MapMan bin: Carbohydrate metabolism > sucrose metabolism > biosynthesis > sucrose-phosphate synthase
Species: Daucus carota
Database: MapMan bin assignment (PLAZA 5.0)
Identifier: 3.1.2.7
Parent bin: Carbohydrate metabolism > sucrose metabolism > biosynthesis

Genes assigned to this bin (5):
DCAR_009328, DCAR_014063, DCAR_017776, DCAR_020891, DCAR_024461
